EMBL GEMs Solirubrobacter soli DSM 22325: Pyruvate metabolism
Organism: Solirubrobacter soli DSM 22325
12 reactions and 21 genes.
The model file names no subsystems; reactions are grouped by the subsystem or pathway that their identifiers have in BiGG, VMH, KEGG or MetaCyc, so a group may be only a fragment of its pathway.

1. Acetate kinase, EC 2.7.2.15
   Acetate + ATP <-> Acetyl phosphate + ADP  (cytosol)
   Genes: WP_028066120.1

2. Phosphotransacetylase, EC 2.3.1.8
   Acetyl-CoA + Phosphate <-> Acetyl phosphate + CoA  (cytosol)
   Genes: WP_028066119.1

3. Acetyl-CoA synthetase, EC 6.2.1.1
   Acetate + ATP + CoA -> Acetyl-CoA + AMP + Diphosphate  (cytosol)
   Genes: WP_028066687.1 or WP_037494306.1 or WP_053226077.1 or (WP_028063199.1 and WP_028063842.1)

4. Lactate racemase, EC 5.1.2.1
   L-Lactate <-> D-Lactate  (cytosol)
   Genes: WP_028064066.1

5. D-lactate dehydrogenase, EC 1.1.1.28
   D-Lactate + NAD+ <-> H+ + NADH + Pyruvate  (cytosol)
   Genes: WP_028063645.1

6. Pyruvate flavodoxin oxidoreductase, EC 1.2.7.-, 1.2.7.1
   CoA + H+ + Pyruvate + Flavodoxin (oxidized) - obsolete -> Acetyl-CoA + CO2 + Flavodoxin (reduced) - obsolete  (cytosol)
   Genes: WP_028064134.1 and WP_028067805.1

7. Pyruvate decarboxylase, EC 4.1.1.1
   H+ + Pyruvate -> Acetaldehyde + CO2  (cytosol)
   Genes: WP_028065636.1

8. Alcohol dehydrogenase  reverse rxn  acetaldehyde   ethanol, EC 1.1.1.71
   Acetaldehyde + H+ + NADH -> Ethanol + NAD+  (cytosol)
   Genes: WP_028063552.1 or WP_028066491.1 or WP_028066689.1

9. Alcohol dehydrogenase (ethanol), EC 1.1.1.71
   Ethanol + NAD+ <-> Acetaldehyde + H+ + NADH  (cytosol)
   Genes: WP_028063552.1 or WP_028065191.1 or WP_028066491.1 or WP_028066633.1 or WP_028066689.1 or WP_037500262.1

10. D-Lactaldehyde NAD+ oxidoreductase (glutathione-formylating)
   Reduced glutathione + D-Lactaldehyde + NAD+ <-> H+ + (R)-S-Lactoylglutathione + NADH  (cytosol)
   Genes: WP_028065191.1 or WP_028065892.1

11. L LACD
   L-Lactate + 2 Ferricytochrome c -> Pyruvate + 2 Ferrocytochrome c C42H53FeN8O6S2  (cytosol)
   Genes: WP_028066623.1

12. Oxaloacetate decarboxylase, EC 4.1.1.3
   H+ + Oxaloacetate -> CO2 + Pyruvate  (cytosol)
   Genes: WP_028065232.1

Genes: WP_028066120.1, WP_028066687.1, WP_037494306.1, WP_053226077.1, WP_028063199.1, WP_028063842.1, WP_028063552.1, WP_028066491.1, WP_028066689.1, WP_028065191.1, WP_028066633.1, WP_037500262.1, WP_028064066.1, WP_028065892.1, WP_028063645.1, WP_028066623.1, WP_028065232.1, WP_028064134.1, WP_028067805.1, WP_028066119.1, WP_028065636.1